chlorophyll a degradation I

Organism: Kalanchoe fedtschenkoi
Source: KfedtschenkoiCyc enzyme list, placed on PMN pathways by enzyme name (computationally predicted pathway/genome database)

Reactions in order:
1. chlorophyll a + H2O => H+ + chlorophyllide a + phytol (EC 3.1.1.14; RXN-7738)
   enzyme: Chlorophyllase, encoded by Kaladp0926s0017, Kaladp0045s0139
2. chlorophyllide a + 2 H+ => pheophorbide a + Mg2+ (EC 4.99.1.10; RXN-7739)
   enzyme: magnesium dechelatase, encoded by Kaladp1233s0001
3. pheophorbide a + dioxygen + 2 reduced ferredoxin [iron-sulfur] cluster + 2 H+ => epoxypheophorbide a + H2O + 2 oxidized ferredoxin [iron-sulfur] cluster (RXN-17252)
   enzyme: pheophorbide a oxygenase, encoded by Kaladp0098s0209, Kaladp0025s0029, Kaladp0550s0038
4. epoxypheophorbide a + H2O => red chlorophyll catabolite (RXN-17253; spontaneous)
5. red chlorophyll catabolite + 2 reduced ferredoxin [iron-sulfur] cluster + 2 H+ => primary fluorescent chlorophyll catabolite + 2 oxidized ferredoxin [iron-sulfur] cluster (EC 1.3.7.12; RXN-7741)
   enzyme: red chlorophyll catabolite reductase, encoded by Kaladp0072s0072
6. pheophorbide a + H2O + H+ => pyropheophorbide a + methanol + CO2 (EC 3.1.1.82; 3.1.1.82-RXN)
   enzyme: pheophorbidase, encoded by Kaladp0065s0003
   follows step 2

Genes (8): Kaladp0926s0017, Kaladp0045s0139, Kaladp1233s0001, Kaladp0098s0209, Kaladp0025s0029, Kaladp0550s0038, Kaladp0072s0072, Kaladp0065s0003

Identifier: PWY-5098
Pathway class: Chlorophyll a Degradation
Evidence in the reference record: computational

Summary (from the reference record of this pathway):
General Information: Chlorophyll degradation, corresponding to the loss of green color, is an integral part of leaf senescence and fruit ripening [PMID 16113212, 15012204, 10767575, 12675736]. Chlorophyll degradation occurs in plastids and is divided into early steps which are common to all plants and lead to the production of a colourless, blue-fluorescing intermediate (primary fluorescent chlorophyll catabolite or pFCC) via the formation of a red chlorophyll catabolite (RCC). The final steps of chlorophyll catabolism are species-specific and involve a diversity of modifications of pFCC before the catabolites are finally stored in the vacuole in the form of NCCs [PMID 15012204, 16448336]. NCCs share a common tetrapyrrolic skeleton with an oxygenolytically opened porphyrin macrocycle, with peripheral, species-specific modification at several side chains within different NCCs. The final conversion of modified FCCs to NCCs is a non-enzymatic reaction catalyzed by the acidic vacuolar pH. Enzymatic steps: One of the first step of chlorophyll degradation is dephytylation, or removal of the phytol moiety of the compound. A substantial portion of this phytol remains esterified with fatty acids and with acetic acid, whilst the rest is photooxidatively converted into various isoprenoid compounds. This step is catalyzed by chlorophyllases which have been described in several plants species (for review see [PMID 16448336]) and acts primarily on chlorophyll a. The second enzyme of the pathway, Mg dechelatase, remains elusive. This enzyme catalyzes the release of Mg2+ from chlorophyllide a in exchange from two protons to form pheophorbide a. Since the purification of the protein has been unsuccessful and has led to the detection of a low-molecular-weight compound rather than a protein, the removal of Mg2+ from chlorophyllide a has been postulated to be performed by a 'Mg-dechelating substance', or MCS. It is uncertain whether MCS represents an active cofactor of Mg-dechelatase. The structure of either Mg-dechelatase or MCS remains to be determined [PMID 16448336]. The next two steps are decisive in the loss of green colour. The ring-opening of, and production of the first identifiable colourless product pFCC from pheophorbide a requires two proteins from gerontoplasts membranes and stroma. Opening of the ring through oxygenolysis of pheophorbide a is catalyzed by the membrane-localized, nonheme iron-containing monooxygenase, pheophorbide a oxygenase (PaO) which yields red bilin RCC. This compound is channeled to RCCR which further reduces it to form pFCC. Both enzymes use reduced ferredoxin as immediate electron donor[PMID 15012204].
